# D-Amino acid metabolism - Agrilutibacter terrestris
KEGG pathway lsx00470
Organism: Agrilutibacter terrestris (Prokaryotes > Bacteria > other Gammaproteobacteria > Agrilutibacter)
The steps and any description are KEGG's general ones. This genome's genes are matched to them by orthology.
Class: Metabolism > Metabolism of other amino acids

[Reactions]
L-Alanine <=> D-Alanine (R00401, EC 5.1.1.1). Catalysed by alanine racemase: alr (H8B22_00570).
D-Alanine => D-Alanyl-D-alanine. ATP + 2 D-Alanine <=> ADP + Orthophosphate + D-Alanyl-D-alanine (R01150, EC 6.3.2.4). Catalysed by D-alanine-D-alanine ligase: H8B22_03750.
D-Phenylalanine => Phenylpyruvate. D-Phenylalanine + H2O + Quinone <=> Phenylpyruvate + Ammonia + Hydroquinone (R01374, EC 1.4.5.1). Catalysed by D-amino-acid dehydrogenase: H8B22_11050.
LL-2,6-Diaminoheptanedioate <=> meso-2,6-Diaminoheptanedioate (R02735, EC 5.1.1.7). Catalysed by diaminopimelate epimerase: H8B22_09045.
meso-2,6-Diaminoheptanedioate => L-Lysine. meso-2,6-Diaminoheptanedioate <=> L-Lysine + CO2 (R00451, EC 4.1.1.20). Catalysed by bifunctional diaminopimelate decarboxylase / aspartate kinase: H8B22_02555.

[Compounds on the reference map, across all species]
Pyruvate; L-Glutamate; 2-Oxoglutarate; Oxaloacetate; Glycine; L-Alanine; L-Lysine; L-Aspartate; L-Arginine; L-Glutamine; L-Serine; L-Methionine; L-Ornithine; L-Phenylalanine; Acetaldehyde; L-Cysteine; D-Alanine; Putrescine; L-Histidine; L-Proline; Phenylpyruvate; L-Threonine; D-Glutamate; D-Aspartate; 5-Aminopentanoate; 2,5-Dioxopentanoate; D-Ornithine; N-Acetyl-L-glutamate; LL-2,6-Diaminoheptanedioate; meso-2,6-Diaminoheptanedioate; UDP-N-acetylmuramoyl-L-alanyl-D-glutamate; D-Lysine; D-Serine; D-Proline; D-Arginine; D-Cysteine; D-Glutamine; D-Threonine; D-Methionine; D-Alanyl-D-alanine; 5-Amino-2-oxopentanoic acid; Hydroxyproline; 4-Methylthio-2-oxobutanoic acid; Bacitracin; Cadaverine; D-Lombricine; 5-Oxo-D-proline; D-Phenylalanine; N-Phospho-D-lombricine; 6-Amino-2-oxohexanoate; 2-Amino-4-oxopentanoic acid; cis-4-Hydroxy-D-proline; 1-Pyrroline-2-carboxylate; 5-Guanidino-2-oxopentanoate; 5-D-Glutamyl-D-glutamyl-peptide; (2R,4S)-2,4-Diaminopentanoate; O-D-Alanyl-poly(ribitol phosphate); 1-Pyrroline-4-hydroxy-2-carboxylate; D-Alanyl-alanyl-poly(glycerolphosphate); (2R,5S)-2,5-Diaminohexanoate; N-Acetyl-D-phenylalanine; 2-Amino-5-oxohexanoate; Linatine; 2-Oxo-4-hydroxy-5-aminovalerate; Pyrrole-2-carboxylate; D-Histidine; Staphylopine; (2S)-2-Amino-4-{[(1R)-1-carboxy-2-(1H-imidazol-4-yl)ethyl]amino}butanoate; N-Acetyl-D-glutamate; N-[(3S)-3-Amino-3-carboxypropyl]-L-histidine

[Related pathways]
Glycolysis / Gluconeogenesis; Citrate cycle (TCA cycle); Alanine, aspartate and glutamate metabolism; Glycine, serine and threonine metabolism; Cysteine and methionine metabolism; Lysine biosynthesis; Lysine degradation; Arginine and proline metabolism; Histidine metabolism; Phenylalanine metabolism; Peptidoglycan biosynthesis; Pyruvate metabolism
